# CD160
Organism: Macaca mulatta

Ligands in cell-cell communication lists:
1. TNFRSF14: listed by ConnectomeDB2025; inferred from the human pair; PMID 18193050, 34709351